One subsystem of Gut microbiome atlas model msp_1137, a genome-scale metabolic model of unclassified Blautia (metagenomic species pangenome msp_1137): 18 reactions.
The model file names no subsystems; reactions are grouped by the subsystem or pathway that their identifiers have in BiGG, VMH, KEGG or MetaCyc, so a group may be only a fragment of its pathway.

1. Acetate:CoA ligase (ADP-forming), EC 6.2.1.13
   ATP + CoA + Acetate <-> ADP + Phosphate + Acetyl-CoA  (cytosol)

2. ATP:oxaloacetate carboxy-lyase (transphosphorylating), EC 4.1.1.49
   ATP + Oxaloacetate + H+ -> ADP + CO2 + Phosphoenolpyruvate  (cytosol)

3. ATP:pyruvate O2-phosphotransferase, EC 2.7.1.40
   ADP + Phosphoenolpyruvate -> ATP + Pyruvate  (cytosol)

4. pyruvate:thiamin diphosphate acetaldehydetransferase, EC 1.2.4.1, 2.2.1.6, 4.1.1.1
   Pyruvate + TPP + H+ -> CO2 + 2-Hydroxyethyl-ThPP  (cytosol)

5. pyruvate:ferredoxin 2-oxidoreductase (CoA-acetylating), EC 1.2.7.1
   CoA + Pyruvate + 2 Oxidizedferredoxin -> CO2 + Acetyl-CoA + 2 H+ + 2 Reducedferredoxin  (cytosol)

6. 2-Phospho-D-glycerate hydro-lyase, EC 4.2.1.11
   2-Phospho-D-glycerate <-> H2O + Phosphoenolpyruvate  (cytosol)

7. Ethanol:NAD+ oxidoreductase, EC 1.1.1.1, 1.1.1.71
   NAD + Ethanol <-> NADH + H+ + Acetaldehyde  (cytosol)

8. alpha-D-Glucose 1-phosphate 1,6-phosphomutase, EC 5.4.2.2, 5.4.2.5
   Glucose-1-phosphate <-> D-glucose-6-phosphate  (cytosol)

9. alpha-D-Glucose 6-phosphate ketol-isomerase, EC 5.1.3.15, 5.3.1.9
   D-glucose-6-phosphate <-> beta-D-Glucose 6-phosphate  (cytosol)

10. beta-D-Glucose 6-phosphate ketol-isomerase, EC 5.3.1.9
   beta-D-Glucose 6-phosphate <-> D-fructose-6-phosphate  (cytosol)

11. D-Glyceraldehyde-3-phosphate ketol-isomerase, EC 5.3.1.1
   Glyceraldehyde3-phosphate <-> Glycerone-phosphate  (cytosol)

12. D-Glyceraldehyde-3-phosphate:NAD+ oxidoreductase(phosphorylating), EC 1.2.1.12, 1.2.1.13, 1.2.1.59
   NAD + Phosphate + Glyceraldehyde3-phosphate <-> NADH + 1,3-Bisphospho-D-glycerate  (cytosol)

13. ATP:3-phospho-D-glycerate 1-phosphotransferase, EC 2.7.2.3
   ADP + 1,3-Bisphospho-D-glycerate -> ATP + H+ + 3-Phosphoglycerate  (cytosol)

14. 2-Phospho-D-glycerate 2,3-phosphomutase, EC 5.4.2.1, 5.4.2.4
   2-Phospho-D-glycerate <-> 3-Phosphoglycerate  (cytosol)

15. alpha-D-Glucose 1-epimerase, EC 5.1.3.3
   D-Glucose <-> beta-D-Glucose  (cytosol)

16. ATP:D-glucose 6-phosphotransferase, EC 2.7.1.1, 2.7.1.2
   ATP + beta-D-Glucose -> ADP + beta-D-Glucose 6-phosphate  (cytosol)

17. Arbutin 6-phosphate glucohydrolase, EC 3.2.1.86
   H2O + Arbutin-6P -> Quinol + beta-D-Glucose 6-phosphate  (cytosol)

18. Salicin 6-phosphate glucohydrolase, EC 3.2.1.86
   H2O + Salicin-6P -> beta-D-Glucose 6-phosphate + Saligenin  (cytosol)

Subsystem: Glycolysis / Gluconeogenesis